Malonyl-CoA biosynthesis in Geobacillus zalihae

Class: Lipid metabolism. Proteins placed by automatic annotation (unreviewed entries).

Sub-pathway: malonyl-CoA from acetyl-CoA
Step 1 of 1: biotin carboxylase (EC 6.3.4.14). Genes: accC (IC807_04055, A0A1V9BYC3), accC (IC807_08145, A0A1V9C8A3)
  N(6)-biotinyl-L-lysyl-[protein] + hydrogencarbonate + ATP = N(6)-carboxybiotinyl-L-lysyl-[protein] + ADP + phosphate + H(+) [RHEA:13501]
Step 1 of 1: acetyl-CoA carboxytransferase (EC 2.1.3.15). Genes: accA (IC807_09920, A0A7H1RRB0), accD (IC807_09925, A0A7H1RRB1)
  N(6)-carboxybiotinyl-L-lysyl-[protein] + acetyl-CoA = N(6)-biotinyl-L-lysyl-[protein] + malonyl-CoA [RHEA:54728]
